MapMan bin: Vesicle trafficking > post-Golgi trafficking > vacuolar protein sorting > lytic vacuole sorting receptor (VSR)
Species: Zostera marina
Database: MapMan bin assignment (PLAZA 5.0)
Identifier: 22.3.3.1
Parent bin: Vesicle trafficking > post-Golgi trafficking > vacuolar protein sorting

Genes assigned to this bin (6):
- Zosma03g22560
- Zosma02g22200
- Zosma04g08070
- Zosma04g08280
- Zosma01g19410
- Zosma03g29470
